[NiFe] hydrogenase maturation in Thiobacillus denitrificans ATCC 25259

Class: Protein modification. Proteins placed by automatic annotation (unreviewed entries).

Member. Genes: Tbd_1385 (Q3SJ32)
  C-terminal L-cysteinyl-[HypE protein] + carbamoyl phosphate + ATP + H2O = C-terminal S-carboxamide-L-cysteinyl-[HypE protein] + AMP + phosphate + diphosphate + H(+) [RHEA:55636]
